Purine metabolism in Lacinutrix venerupis DOK2 8
Subsystem of EMBL GEMs Lacinutrix venerupis DOK2 8, a genome-scale metabolic model of Lacinutrix venerupis DOK2 8. It holds 3 reactions and 2 genes.
The model file names no subsystems; reactions are grouped by the subsystem or pathway that their identifiers have in BiGG, VMH, KEGG or MetaCyc, so a group may be only a fragment of its pathway.

1. Allantoin transport in via proton symport
   Allantoin [extracellular space] + H+ [extracellular space] <=> Allantoin [cytosol] + H+ [cytosol]

2. Deoxyadenosine kinase, EC 2.7.1.76
   ATP + Deoxyadenosine => ADP + DAMP + H+  (cytosol)
   Genes: WP_076734026.1

3. Deoxyguanosine kinase, EC 2.7.1.113, 2.7.1.145, 2.7.1.74
   ATP + Deoxyguanosine => ADP + DGMP + H+  (cytosol)
   Genes: WP_076734115.1